Organism: Pseudoalteromonas phenolica KCTC 12086, genome GCF_001444405.1 (Gammaproteobacteria); 12 of 21 orthologous groups of one pathway present.

- SUI1, Translation initiation factor 1 (eIF-1/SUI1) (COG0023): PP2015_RS12660 (WP_058030688.1, 109 aa)
- TufA, Translation elongation factor EF-Tu, a GTPase (COG0050): PP2015_RS00770 (WP_058028464.1, 394 aa)
- Pth, Peptidyl-tRNA hydrolase (COG0193; EC 3.1.1.29): PP2015_RS13460 (WP_206076444.1, 189 aa)
- PrfA, Protein chain release factor RF1 (COG0216): PP2015_RS13430 (WP_058030804.1, 361 aa)
- Efp, Translation elongation factor P (EF-P)/translation initiation factor 5A (eIF-5A) (COG0231): PP2015_RS01965 (WP_058028675.1, 188 aa), PP2015_RS17565 (WP_058031736.1, 190 aa)
- Tsf, Translation elongation factor EF-Ts (COG0264): PP2015_RS11710 (WP_058030521.1, 283 aa)
- InfC, Translation initiation factor IF-3 (COG0290): PP2015_RS08440 (WP_083496549.1, 188 aa)
- InfA, Translation initiation factor IF-1 (COG0361): PP2015_RS07555 (WP_058029687.1, 72 aa)
- FusA, Translation elongation factor EF-G, a GTPase (COG0480): PP2015_RS01050 (WP_058028515.1, 704 aa), PP2015_RS16505 (WP_058031342.1, 695 aa)
- InfB, Translation initiation factor IF-2, a GTPase (COG0532): PP2015_RS05285 (WP_058029278.1, 883 aa)
- PrfB, Protein chain release factor PrfB (COG1186): PP2015_RS03005 (WP_128724206.1, 365 aa), PP2015_RS16785 (WP_227009221.1, 205 aa), PP2015_RS17425 (WP_058031708.1, 137 aa)
- PrfC, Peptide chain release factor RF-3 (COG4108): PP2015_RS12590 (WP_058030675.1, 529 aa)
Not found in this genome: SUI2 (COG1093), GCD2 (COG1184), eRF1 (COG1503), GCD7 (COG1601), TIF6 (COG1976), EFB1 (COG2092), SelB (COG3276), TEF1 (COG5256), GCD11 (COG5257)

Pathway or system: Translation factors.
